# Protein modification > protein folding > nascent polypeptide chaperone (TF)

Organism: Physcomitrium patens
Source: MapMan bin assignment (PLAZA 5.0)

Genes assigned to this bin (2):
- LOC112288710 (trigger factor-like protein TIG, Chloroplastic)
- LOC112279187 (trigger factor-like protein TIG, Chloroplastic)

Identifier: 18.13.3
Parent bin: Protein modification > protein folding
